Phosphotransferase system (PTS) - Aeromonas allosaccharophila
KEGG pathway aall02060
Organism: Aeromonas allosaccharophila (Prokaryotes > Bacteria > other Gammaproteobacteria > Aeromonas)
Genes are placed on KEGG's reference pathway by orthology. The organism may not use every step.
Class: Environmental Information Processing > Membrane transport

Interactions and regulation (reference wiring, genes placed by orthology):
  ptsI activates I6G90_00625 [ptsH] by phosphorylation.
  I6G90_00625 [ptsH] activates the complex of crr + ptsG, I6G90_01935 [nagE]/I6G90_20040 [nagE], the complex of I6G90_09615 [malX] + crr, I6G90_01320 [scrA], crr, the complex of treB + crr, the complex of chbC/I6G90_00500 [celB] + I6G90_00495 [celA]/I6G90_00515 [celA] + chbA/I6G90_00520 [celC], I6G90_13215 [mtlA], the complex of I6G90_05835 [manZ] + I6G90_04615 [manY]/I6G90_05840 [manY] + I6G90_04605 [manXa]/I6G90_05830 [manX], the complex of I6G90_16510 [ulaA] + I6G90_16520 [ulaC] + I6G90_16515 [ulaB] and I6G90_00695 [ptsG] by phosphorylation.
  The complex of crr + ptsG is linked to D-Glucose 6-phosphate (relation type not given).
  The complex of I6G90_05835 [manZ] + I6G90_04615 [manY]/I6G90_05840 [manY] + I6G90_04605 [manXa]/I6G90_05830 [manX] is linked to D-Mannose 6-phosphate (relation type not given).
  I6G90_00695 [ptsG] is linked to D-Glucose 6-phosphate (relation type not given).
  I6G90_01935 [nagE]/I6G90_20040 [nagE] is linked to N-Acetyl-D-glucosamine 6-phosphate (relation type not given).
  The complex of I6G90_09615 [malX] + crr is linked to Maltose 6'-phosphate/D-Glucose 6-phosphate (relation type not given).
  I6G90_01320 [scrA] is linked to Sucrose 6-phosphate (relation type not given).
  crr is linked to Arbutin 6-phosphate/Salicin 6-phosphate/6-Phospho-beta-D-glucosyl-(1,4)-D-glucose (relation type not given).
  crr is linked to N-Acetylmuramic acid 6-phosphate (relation type not given).
  The complex of treB + crr is linked to alpha,alpha'-Trehalose 6-phosphate (relation type not given).
  I6G90_13215 [mtlA] is linked to D-Mannitol 1-phosphate (relation type not given).
  The complex of I6G90_16510 [ulaA] + I6G90_16520 [ulaC] + I6G90_16515 [ulaB] is linked to L-Ascorbate 6-phosphate (relation type not given).
  The complex of chbC/I6G90_00500 [celB] + I6G90_00495 [celA]/I6G90_00515 [celA] + chbA/I6G90_00520 [celC] is linked to N,N'-Diacetylchitobiose 6'-phosphate/6-Phospho-beta-D-glucosyl-(1,4)-D-glucose (relation type not given).
  ptsI activates fruB/I6G90_00625 [ptsH] by phosphorylation.
  fruB/I6G90_00625 [ptsH] activates fruA group (fruA, I6G90_11865 [fruA], I6G90_09670 [fruAb], I6G90_11860 [fruB]) by phosphorylation.
  D-Glucose is linked to the complex of crr + ptsG (relation type not given).
  D-Mannose is linked to the complex of I6G90_05835 [manZ] + I6G90_04615 [manY]/I6G90_05840 [manY] + I6G90_04605 [manXa]/I6G90_05830 [manX] (relation type not given).
  pfkB is linked to beta-D-Fructose 1,6-bisphosphate (relation type not given).
  N-Acetyl-D-glucosamine is linked to I6G90_01935 [nagE]/I6G90_20040 [nagE] (relation type not given).
  Maltose/D-Glucose is linked to the complex of I6G90_09615 [malX] + crr (relation type not given).
  D-Glucose/D-Glucoside is linked to I6G90_00695 [ptsG] (relation type not given).
  ptsP activates npr by phosphorylation.
  npr activates ptsN/I6G90_09675 [ptsN] by phosphorylation.
  Sucrose is linked to I6G90_01320 [scrA] (relation type not given).
  Arbutin/Salicin/Cellobiose is linked to crr (relation type not given).
  Nitrogen is linked to ptsN/I6G90_09675 [ptsN] (relation type not given).
  alpha,alpha-Trehalose is linked to the complex of treB + crr (relation type not given).
  N-Acetylmuramate is linked to crr (relation type not given).
  Mannitol is linked to I6G90_13215 [mtlA] (relation type not given).
  Ascorbate is linked to the complex of I6G90_16510 [ulaA] + I6G90_16520 [ulaC] + I6G90_16515 [ulaB] (relation type not given).
  Cellobiose/Chitobiose is linked to the complex of chbC/I6G90_00500 [celB] + I6G90_00495 [celA]/I6G90_00515 [celA] + chbA/I6G90_00520 [celC] (relation type not given).

Genes:
  ptsI (I6G90_00630): phosphoenolpyruvate-protein phosphotransferase PtsI [K08483; EC 2.7.3.9]
  I6G90_00625: HPr family phosphocarrier protein [K02784]
  I6G90_00695: PTS transporter subunit EIIC [K20118; EC 2.7.1.199]
  crr (I6G90_00635): PTS glucose transporter subunit IIA [K02777; EC 2.7.1.-]
  ptsG (I6G90_11110): PTS glucose transporter subunit IIBC [K02779; EC 2.7.1.199]
  I6G90_01935: PTS transporter subunit EIIBC [K02804; EC 2.7.1.193]
  I6G90_20040: PTS transporter subunit EIIC [K02804; EC 2.7.1.193]
  I6G90_09615: PTS maltose transporter subunit IICB [K02791; EC 2.7.1.199, 2.7.1.208]
  I6G90_01320: PTS sucrose transporter subunit IIBC [K02810; EC 2.7.1.211]
  treB (I6G90_18140): PTS trehalose transporter subunit IIBC [K02819; EC 2.7.1.201]
  I6G90_13215: PTS mannitol transporter subunit IICBA [K02800; EC 2.7.1.197]
  chbA (I6G90_00480): PTS N,N'-diacetylchitobiose transporter subunit IIA [K02759; EC 2.7.1.196, 2.7.1.205]
  I6G90_00520: PTS lactose/cellobiose transporter subunit IIA [K02759; EC 2.7.1.196, 2.7.1.205]
  I6G90_00495: PTS sugar transporter subunit IIB [K02760; EC 2.7.1.196, 2.7.1.205]
  I6G90_00515: PTS sugar transporter subunit IIB [K02760; EC 2.7.1.196, 2.7.1.205]
  chbC (I6G90_00490): PTS N,N'-diacetylchitobiose transporter subunit IIC [K02761]
  I6G90_00500: PTS sugar transporter subunit IIC [K02761]
  I6G90_04605: PTS sugar transporter subunit IIA [K02793; EC 2.7.1.191]
  I6G90_05830: PTS sugar transporter subunit IIB [K02794; EC 2.7.1.191]
  I6G90_04615: PTS sugar transporter subunit IIC [K02795]
  I6G90_05840: PTS sugar transporter subunit IIC [K02795]
  I6G90_05835: PTS system mannose/fructose/sorbose family transporter subunit IID [K02796]
  I6G90_16520: PTS sugar transporter subunit IIA [K02821; EC 2.7.1.194]
  I6G90_16515: PTS sugar transporter subunit IIB [K02822; EC 2.7.1.194]
  I6G90_16510: PTS ascorbate transporter subunit IIC [K03475]
  fruB (I6G90_04575): fused PTS fructose transporter subunit IIA/HPr protein [K11183; EC 2.7.1.202]
  fruA (I6G90_04585): PTS fructose transporter subunit IIBC [K02770; EC 2.7.1.202]
  I6G90_11865: hypothetical protein [K02770; EC 2.7.1.202]
  I6G90_09670: PTS fructose transporter subunit IIB [K02769; EC 2.7.1.202]
  I6G90_11860: PTS sugar transporter subunit IIA [K02768; EC 2.7.1.202]
  pfkB (I6G90_04580): 1-phosphofructokinase [K00882; EC 2.7.1.56]
  ptsP (I6G90_18810): phosphoenolpyruvate--protein phosphotransferase [K08484; EC 2.7.3.9]
  npr (I6G90_14145): PTS phosphocarrier protein NPr [K08485]
  I6G90_09675: PTS sugar transporter subunit IIA [K02806; EC 2.7.1.-]
  ptsN (I6G90_14155): PTS IIA-like nitrogen regulatory protein PtsN [K02806; EC 2.7.1.-]
